Amino acid biosynthesis

Organism: Arabidopsis thaliana
Source: Plant Reactome R-ATH-5655122; GO: amino acid biosynthetic process (GO:0008652)

Inferred computationally, by protein orthology, from the curated rice pathway; names of forms and residue numbers follow that pathway's proteins.

Part of: Amino acid metabolism
Contains the pathways:
- Alanine biosynthesis III
- Beta-alanine biosynthesis I
- Beta-alanine biosynthesis II
- Beta-alanine biosynthesis III
- Arginine biosynthesis
- Arginine biosynthesis II (acetyl cycle)
- Arginine degradation
- Asparagine biosynthesis
- Asparagine biosynthesis III
- Aspartate biosynthesis I
- Canavanine biosynthesis
- Citrulline biosynthesis
- Cysteine biosynthesis I
- Glutamate biosynthesis I
- Glutamate biosynthesis IV
- Glutamate biosynthesis V
- Glutamine biosynthesis I
- Glycine biosynthesis I
- Histidine biosynthesis I
- Homocysteine biosynthesis
- Homoserine biosynthesis
- Isoleucine biosynthesis from threonine
- Leucine biosynthesis
- Lysine biosynthesis I
- Lysine biosynthesis II
- Lysine biosynthesis VI
- Methionine biosynthesis II
- Ornithine biosynthesis
- Phenylalanine biosynthesis I
- Tryptophan biosynthesis
- Proline biosynthesis I
- Proline biosynthesis V (from arginine)
- Threonine biosynthesis from homoserine
- Valine biosynthesis
- Chorismate biosynthesis
- Glycine betaine biosynthesis III

Genes (sub-pathways included) (178): AAT, ACO1, ACX2, ACX4, ADT1, ADT2, ADT4, ADT5, AIM1, AK-HSDH I, AK-HSDH II, AK-LYS1, AK3, ALD1, ALDH10A8, ALDH10A9, ALDH12A1, ALDH3F1, ALDH7B4, APG10, ARGAH1, ARGAH2, ASA1, ASA2, ASB1, ASN2, ASN3, ASP1, ASP2, ASP5, AT-IE, AT1G14810, AT1G22410, AT1G24807, AT1G24909, AT1G25083, AT1G25155, AT1G31670, AT1G31690, AT1G31710, AT1G48860, AT1G70570, AT1G72810, AT2G04400, AT2G18360, AT2G19940, AT2G31810, AT2G37500, AT2G42490, AT2G43090, AT2G44040, AT2G45300, AT3G14390, AT3G23940, AT3G55870, AT3G58610, AT3G59890, AT4G02610, AT4G17830, AT4G23590, AT4G24830, AT4G28410, AT4G28420, AT4G33070, AT4G36610, AT5G01320, AT5G11880, AT5G21060, AT5G36160, AT5G48220, AT5G57890, AT5G66120, ATMS1, ATP-PRT1, ATP-PRT2, ATSERAT3;1, BCAT3, BETA-UP, CARA, CARAB-AK-LYS, CBL, CBSX3, CM1, CM2, CM3, CORI3, CPNIFS, CRR1, DAP, DELTA-OAT, DHDPS1, DHDPS2, DHS1, DHS2, EMB1144, GAPC1, GAPC2, GAPCP-1, GAPCP-2, GLN1;4, GLT1, GLU1, GOX1, GOX2, GS2, GSR 1, GSR2, HAOX1, HAOX2, HCF244, HDH, HISN5B, HISN6B, HMT-1, HMT2, HMT3, HPA1, HSK, IDH-III, IDH-V, IDH-VI, IGPD, IIL1, IMPL2, IMS1, IMS2, IPMI1, IPMI2, MAM1, MAML-4, MEE32, MS2, MS3, MTO2, NAGK, NAGS1, NAGS2, NFS1, OASA1, OASA2, OASB, OASC, OMR1, OTC, P5CR, P5CS1, P5CS2, PAI1, PAI2, PAI3, PAO1, PAO5, PAT1, PDC2, PDC3, PYD1, PYD2, PYRB, SERAT1;1, SERAT2;1, SERAT2;2, SERAT3;2, SHM1, SHM6, SHM7, SK1, SK2, SKL1, SKL2, SUR1, TAT3, TAT7, TSA1, TSB1, TSB2, TSBtype2, VAT1, WIN1